Pathway: Pentose and glucuronate interconversions - Alcanivorax borkumensis
KEGG pathway abo00040
Organism: Alcanivorax borkumensis (Prokaryotes > Bacteria > other Gammaproteobacteria > Alcanivorax)
Projected from a reference pathway through KEGG orthologs, so not all of it need apply to this organism.
Class: Metabolism > Carbohydrate metabolism

[Reactions]
  UDP-glucose <=> UDP-glucuronate. UDP-glucose + H2O + 2 NAD+ <=> UDP-glucuronate + 2 NADH + 2 H+ (R00286, EC 1.1.1.22). Catalysed by UDPglucose 6-dehydrogenase: ugd1 (ABO_0932), ugd2 (ABO_0935).
  D-Glucuronate <=> L-Gulonate. L-Gulonate + NADP+ <=> D-Glucuronate + NADPH + H+ (R01481, EC 1.1.1.2). Catalysed by alcohol dehydrogenase (NADP+): AKR1A1 (ABO_2414).
  D-Glucose 1-phosphate => UDP-glucose. UTP + D-Glucose 1-phosphate <=> Diphosphate + UDP-glucose (R00289, EC 2.7.7.9). Catalysed by UTP--glucose-1-phosphate uridylyltransferase: galU (ABO_0934).
  D-Ribulose 5-phosphate <=> D-Xylulose 5-phosphate (R01529, EC 5.1.3.1). Catalysed by ribulose-phosphate 3-epimerase: rpe (ABO_2042).
